Galactosylcyclitol biosynthesis

Organism: Solanum tuberosum
Source: Plant Reactome R-STU-1119341; GO: carbohydrate derivative biosynthetic process (GO:1901137)

Inferred computationally, by protein orthology, from the curated rice pathway; names of forms and residue numbers follow that pathway's proteins.

Parent pathway: Secondary metabolism

Steps (the source gives no order):

1. D-ononitol+galactinol->D-galactosylononitol+myo-inositol
Inputs: D-ononitol + galactinol
Outputs: D-galactosylononitol + myo-inositol
Location: cytosol
Where:
  galactinol = alpha-D-galactosyl-(1->3)-1D-myo-inositol

2. D-pinitol+galactinol->galactopinitol A+myo-inositol
Inputs: D-pinitol + galactinol
Outputs: galactopinitol A + myo-inositol
Location: cytosol
Catalysed by: galactosyltransferase family, hexosyltransferase activity (EC 2.4.1)
Where:
  galactosyltransferase family = any of Homologues of galactosyltransferase (LOC_OS02G35870.1), LOC102586727
  Homologues of galactosyltransferase (LOC_OS02G35870.1) = any of LOC102588772, PGSC0003DMG400029368, LOC102605545

Participating genes (4): LOC102586727, LOC102588772, LOC102605545, PGSC0003DMG400029368